Lipoprotein biosynthesis (signal peptide cleavage) in Dyella jiangningensis

Class: Protein modification. Proteins placed by automatic annotation (unreviewed entries).

Other members. Genes: lspA (CA260_13980, A0A328P3Q9)
